MapMan bin: Chromatin organisation > nucleosome remodeling > ETL1 chromatin remodeling complex
Species: Cucumis sativus L.
Database: MapMan bin assignment (PLAZA 5.0)
Identifier: 12.4.6
Parent bin: Chromatin organisation > nucleosome remodeling
Child terms with annotated genes: Chromatin organisation > nucleosome remodeling > ETL1 chromatin remodeling complex > ATPase component Etl1 (1)

Chromatin organisation > nucleosome remodeling > ETL1 chromatin remodeling complex > ATPase component Etl1 (1):
CsaV3_5G012390
